EMBL GEMs Brevibacterium sandarakinum DSM 22082: Exchange and demand reactions
Organism: Brevibacterium sandarakinum DSM 22082
138 reactions.

Boundary reactions, extracellular space, both ways: D-Glucose; H2O; 2-Dehydro-D-gluconate; H+; 2-Phosphoglycolate; 3,4-Dihydroxybenzoate; L-Leucine; 3 Hydroxyphenylacetic acid; 3-Methylbutanoic acid; 4-Hydroxybenzoate; L-Alanine; Chloride; 5-Dehydro-D-gluconate; L-Arabinose; L Arabinitol; 4-Aminobutanoate; Acetoacetate; Acetaldehyde; Acetate; Choline; N-Acetylneuraminate; Phosphate; R Acetoin; Acetyl-cystine-bimane; Ammonium; Adenine; L-Malate; L-Cysteine; D-Alanine; L-Glutamine; Glycine; L-Threonine; L-Arginine; Allantoin; Cys-Gly; Fe3+; L-Lysine; Ornithine; L-Aspartate; Arsenite; Arsenate; Potassium; L-Proline; Beta-Alanine; Methanol; Bimane; Butyrate (n-C4:0); Benzyl alcohol; Benzoate; Calcium; 1,5-Diaminopentane; Choline sulfate; Citrate; Magnesium; Mn2+; Co2+; Zinc; Succinate; Formate; Oxalate; CO2; Cu2+; Cu+; O2; L-Glutamate; Cytidine; Diacetyl; Decanoate (n-C10:0); Deoxycytidine; 2-Dehydro-3-deoxy-D-gluconate; D-Lactate; Deoxyribose; D-Serine; D-Galacturonate; Ethanolamine; Ethanol; H2; Fe2+; Enterochelin; D-Fructose; Fumarate; D-Galactose; Reduced glutathione; D-Gluconate; D Gluconate; D-Glucarate; D-Glucuronate; D-Glyceraldehyde; Glycine betaine; Glycolate; Glycerol; Guanine; Hydrogen sulfide; Protoheme; Hexanesulfonate; L-Histidine; 4-Hydroxyphenylacetate; Hypoxanthine; Taurine; Isobutyrate; Isocitrate; L-Idonate; L-Isoleucine; Myo-Inositol; Lactose; L-Lactate; D-Malate; L-Methionine; Molybdate; Nitrite; Nitrate; Octanoate (n-C8:0); (R)-Pantothenate; Propionate (n-C3:0); L-Prolinylglycine; Putrescine; Pyruvate; UDPglucose; Sulfate; Urate; L-Valine; Spermidine; Urea; Salmochelin-S4; Shikimate; Sulfur; D-tartrate; L-tartrate; Thymine; Toluene; Uracil; Vanillin; Vanillate; Xanthine; D-Xylose.

Boundary reactions, cytosol, leaves the system: 4-Hydroxy-benzyl alcohol; Bis-molybdopterin guanine dinucleotide; Siroheme.